Cytoskeleton organisation > microfilament network > actin organisation > regulator protein (SCAB)
Panicum hallii, MapMan bin assignment (PLAZA 5.0)

Identifier: 20.2.3.1
Parent bin: Cytoskeleton organisation > microfilament network > actin organisation

Genes assigned to this bin (3):
- Pahal.2G466300
- Pahal.5G120200
- Pahal.9G455100
